A KEGG organism pathway
Organism: Enterococcus faecium Aus0085 (Prokaryotes > Bacteria > Bacilli > Enterococcus)
Projected from a reference pathway through KEGG orthologs, so not all of it need apply to this organism.

## Reactions
UDP-N-acetyl-alpha-D-glucosamine => UDP-N-acetyl-3-(1-carboxyvinyl)-D-glucosamine. Phosphoenolpyruvate + UDP-N-acetyl-alpha-D-glucosamine <=> UDP-N-acetyl-3-(1-carboxyvinyl)-D-glucosamine + Orthophosphate (R00660, EC 2.5.1.7). Catalysed by UDP-N-acetylglucosamine 1-carboxyvinyltransferase: murA1 (EFAU085_00644), murA2 (EFAU085_02079).
UDP-N-acetyl-3-(1-carboxyvinyl)-D-glucosamine => UDP-N-acetylmuramate. UDP-N-acetylmuramate + NAD+ <=> UDP-N-acetyl-3-(1-carboxyvinyl)-D-glucosamine + NADH + H+ (R03191, EC 1.3.1.98). Catalysed by UDP-N-acetylmuramate dehydrogenase: murB (EFAU085_00606).
UDP-N-acetylmuramate => UDP-N-acetylmuramoyl-L-alanine. ATP + UDP-N-acetylmuramate + L-Alanine <=> ADP + Orthophosphate + UDP-N-acetylmuramoyl-L-alanine (R03193, EC 6.3.2.8). Catalysed by UDP-N-acetylmuramate--alanine ligase: murC (EFAU085_01635).
UDP-N-acetylmuramoyl-L-alanine => UDP-N-acetylmuramoyl-L-alanyl-D-glutamate. ATP + UDP-N-acetylmuramoyl-L-alanine + D-Glutamate <=> ADP + Orthophosphate + UDP-N-acetylmuramoyl-L-alanyl-D-glutamate (R02783, EC 6.3.2.9). Catalysed by UDP-N-acetylmuramoylalanine--D-glutamate ligase: murD (EFAU085_00836).
UDP-N-acetylmuramoyl-L-alanyl-D-glutamate => UDP-N-acetylmuramoyl-L-alanyl-gamma-D-glutamyl-L-lysine. ATP + UDP-N-acetylmuramoyl-L-alanyl-D-glutamate + L-Lysine <=> ADP + Orthophosphate + UDP-N-acetylmuramoyl-L-alanyl-gamma-D-glutamyl-L-lysine (R02786, EC 6.3.2.7). Catalysed by UDP-N-acetylmuramoyl-L-alanyl-D-glutamate-L-lysine ligase: EFAU085_02652.
UDP-N-acetylmuramoyl-L-alanyl-gamma-D-glutamyl-L-lysine + D-Alanyl-D-alanine => UDPMurNAc(oyl-L-Ala-D-gamma-Glu-L-Lys-D-Ala-D-Ala). ATP + UDP-N-acetylmuramoyl-L-alanyl-gamma-D-glutamyl-L-lysine + D-Alanyl-D-alanine <=> ADP + Orthophosphate + UDPMurNAc(oyl-L-Ala-D-gamma-Glu-L-Lys-D-Ala-D-Ala) (R04573, EC 6.3.2.10). Catalysed by UDP-N-acetylmuramoyl-tripeptide--D-alanyl-D-alanine ligase: EFAU085_00175.
UDPMurNAc(oyl-L-Ala-D-gamma-Glu-L-Lys-D-Ala-D-Ala) + di-trans,poly-cis-Undecaprenyl phosphate => MurAc(oyl-L-Ala-D-gamma-Glu-L-Lys-D-Ala-D-Ala)-diphospho-undecaprenol. UDPMurNAc(oyl-L-Ala-D-gamma-Glu-L-Lys-D-Ala-D-Ala) + di-trans,poly-cis-Undecaprenyl phosphate <=> UMP + MurAc(oyl-L-Ala-D-gamma-Glu-L-Lys-D-Ala-D-Ala)-diphospho-undecaprenol (R05629, EC 2.7.8.13). Catalysed by phospho-N-acetylmuramoyl-pentapeptide-transferase: mraY (EFAU085_00835).
MurAc(oyl-L-Ala-D-gamma-Glu-L-Lys-D-Ala-D-Ala)-diphospho-undecaprenol => Undecaprenyl-diphospho-N-acetylmuramoyl-(N-acetylglucosamine)-L-alanyl-gamma-D-glutamyl-L-lysyl-D-alanyl-D-alanine. MurAc(oyl-L-Ala-D-gamma-Glu-L-Lys-D-Ala-D-Ala)-diphospho-undecaprenol + UDP-N-acetyl-alpha-D-glucosamine <=> Undecaprenyl-diphospho-N-acetylmuramoyl-(N-acetylglucosamine)-L-alanyl-gamma-D-glutamyl-L-lysyl-D-alanyl-D-alanine + UDP (R05662, EC 2.4.1.227). Catalysed by UDP-N-acetylglucosamine--N-acetylmuramyl-(pentapeptide) pyrophosphoryl-undecaprenol N-acetylglucosamine transferase: murG (EFAU085_00837).
Undecaprenyl-diphospho-N-acetylmuramoyl-(N-acetylglucosamine)-L-alanyl-gamma-D-glutamyl-L-lysyl-D-alanyl-D-alanine => Undecaprenyl-diphospho-N-acetylmuramoyl-(N-acetylglucosamine)-L-alanyl-D-isoglutaminyl-L-lysyl-D-alanyl-D-alanine. ATP + Undecaprenyl-diphospho-N-acetylmuramoyl-(N-acetylglucosamine)-L-alanyl-gamma-D-glutamyl-L-lysyl-D-alanyl-D-alanine + Ammonia <=> ADP + Orthophosphate + Undecaprenyl-diphospho-N-acetylmuramoyl-(N-acetylglucosamine)-L-alanyl-D-isoglutaminyl-L-lysyl-D-alanyl-D-alanine (R05030, EC 6.3.5.13). Catalysed by lipid II isoglutaminyl synthase (glutamine-hydrolysing): EFAU085_02378; lipid II isoglutaminyl synthase (glutamine-hydrolysing): EFAU085_02377.
UDP-N-acetylmuramoyl-L-alanyl-gamma-D-glutamyl-meso-2,6-diaminopimelate + D-Alanyl-D-alanine => UDP-N-acetylmuramoyl-L-alanyl-D-glutamyl-6-carboxy-L-lysyl-D-alanyl-D-alanine. ATP + UDP-N-acetylmuramoyl-L-alanyl-gamma-D-glutamyl-meso-2,6-diaminopimelate + D-Alanyl-D-alanine <=> ADP + Orthophosphate + UDP-N-acetylmuramoyl-L-alanyl-D-glutamyl-6-carboxy-L-lysyl-D-alanyl-D-alanine (R04617, EC 6.3.2.10). Catalysed by UDP-N-acetylmuramoyl-tripeptide--D-alanyl-D-alanine ligase: EFAU085_00175.
UDP-N-acetylmuramoyl-L-alanyl-D-glutamyl-6-carboxy-L-lysyl-D-alanyl-D-alanine + di-trans,poly-cis-Undecaprenyl phosphate => Undecaprenyl-diphospho-N-acetylmuramoyl-L-alanyl-D-glutamyl-meso-2,6-diaminopimeloyl-D-alanyl-D-alanine. UDP-N-acetylmuramoyl-L-alanyl-D-glutamyl-6-carboxy-L-lysyl-D-alanyl-D-alanine + di-trans,poly-cis-Undecaprenyl phosphate <=> UMP + Undecaprenyl-diphospho-N-acetylmuramoyl-L-alanyl-D-glutamyl-meso-2,6-diaminopimeloyl-D-alanyl-D-alanine (R05630, EC 2.7.8.13). Catalysed by phospho-N-acetylmuramoyl-pentapeptide-transferase: mraY.
Undecaprenyl-diphospho-N-acetylmuramoyl-L-alanyl-D-glutamyl-meso-2,6-diaminopimeloyl-D-alanyl-D-alanine => Undecaprenyl-diphospho-N-acetylmuramoyl-(N-acetylglucosamine)-L-alanyl-D-glutamyl-meso-2,6-diaminopimeloyl-D-alanyl-D-alanine. Undecaprenyl-diphospho-N-acetylmuramoyl-L-alanyl-D-glutamyl-meso-2,6-diaminopimeloyl-D-alanyl-D-alanine + UDP-N-acetyl-alpha-D-glucosamine <=> Undecaprenyl-diphospho-N-acetylmuramoyl-(N-acetylglucosamine)-L-alanyl-D-glutamyl-meso-2,6-diaminopimeloyl-D-alanyl-D-alanine + UDP (R05032, EC 2.4.1.227). Catalysed by UDP-N-acetylglucosamine--N-acetylmuramyl-(pentapeptide) pyrophosphoryl-undecaprenol N-acetylglucosamine transferase: murG.
UDP-N-acetyl-3-(1-carboxyvinyl)-D-glucosamine => UDP-N-acetylmuramate. UDP-N-acetylmuramate + NADP+ <=> UDP-N-acetyl-3-(1-carboxyvinyl)-D-glucosamine + NADPH + H+ (R03192, EC 1.3.1.98). Catalysed by UDP-N-acetylmuramate dehydrogenase: murB.
D-Alanine <=> D-Alanyl-D-alanine. ATP + 2 D-Alanine <=> ADP + Orthophosphate + D-Alanyl-D-alanine (R01150, EC 6.3.2.4). Catalysed by D-alanine-D-alanine ligase: ddl (EFAU085_00174).
di-trans,poly-cis-Undecaprenol => di-trans,poly-cis-Undecaprenyl phosphate. ATP + di-trans,poly-cis-Undecaprenol <=> ADP + di-trans,poly-cis-Undecaprenyl phosphate (R05626, EC 2.7.1.66). Catalysed by undecaprenol kinase: EFAU085_02009.
trans,trans-Farnesyl diphosphate => di-trans,poly-cis-Undecaprenyl diphosphate. trans,trans-Farnesyl diphosphate + 8 Isopentenyl diphosphate <=> di-trans,poly-cis-Undecaprenyl diphosphate + 8 Diphosphate (R06447, EC 2.5.1.31). Catalysed by undecaprenyl diphosphate synthase: uppS (EFAU085_01748).
di-trans,poly-cis-Undecaprenyl diphosphate => di-trans,poly-cis-Undecaprenyl phosphate. di-trans,poly-cis-Undecaprenyl diphosphate + H2O <=> di-trans,poly-cis-Undecaprenyl phosphate + Orthophosphate (R05627, EC 3.6.1.27). Catalysed by undecaprenyl-diphosphatase: uppP (EFAU085_01279).

## Other genes on the map
EFAU085_01348: penicillin-binding protein 1A [K05366; EC 2.4.99.28, 3.4.16.4]
EFAU085_02635: penicillin-binding protein, 1A family [K12555; EC 2.4.99.28, 3.4.16.4]
ftsW (EFAU085_01261): cell cycle protein FtsW [K03588; EC 2.4.99.28]
EFAU085_01481: cell cycle protein, FtsW/RodA/SpoVE family [K03588; EC 2.4.99.28]
EFAU085_00492: cell cycle protein, FtsW/RodA/SpoVE family [K05837; EC 2.4.99.28]
EFAU085_01479: penicillin binding protein transpeptidase domain protein [K18149]
EFAU085_01952: D-alanyl-D-alanine carboxypeptidase [K07258; EC 3.4.16.4]
vanYB (EFAU085_00732): VanY protein, D-alanyl-D-alanine carboxypeptidase [K07260; EC 3.4.17.14]
EFAU085_01219: serine-type D-Ala-D-Ala carboxypeptidase [K07260; EC 3.4.17.14]
EFAU085_02032: glycosyl transferase [K03693]
EFAU085_01038: Penicillin binding protein transpeptidase domain protein [K00687]
EFAU085_00834: peptidoglycan glycosyltransferase [K12556]

The pathway described above: Peptidoglycan biosynthesis - Enterococcus faecium Aus0085
KEGG pathway efau00550
Class: Metabolism > Glycan biosynthesis and metabolism

Peptidoglycan is a macromolecule made of long aminosugar strands cross-linked by short peptides. It forms the cell wall in bacteria surrounding the cytoplasmic membrane. The glycan strands are typically comprised of repeating N-acetylglucosamine (GlcNAc) and N-acetylmuramic acid (MurNAc) disaccharides. Each MurNAc is linked to a peptide of three to five amino acid residues. Disaccharide subunits are first assembled on the cytoplasmic side of the bacterial membrane on a polyisoprenoid anchor (lipid I and II). Polymerization of disaccharide subunits by transglycosylases and cross-linking of glycan strands by transpeptidases occur on the other side of the membrane. Bacterial cell wall biosynthesis inhibitors form a major class of antibiotics.
